One subsystem of EMBL GEMs Streptococcus himalayensis HTS2, a genome-scale metabolic model of Streptococcus himalayensis HTS2: 7 reactions and 1 gene.
The model file names no subsystems; reactions are grouped by the subsystem or pathway that their identifiers have in BiGG, VMH, KEGG or MetaCyc, so a group may be only a fragment of its pathway.

- 1,4-alpha-D-glucan [extracellular space] → 1,4-alpha-D-glucan [periplasm]. 1,4-alpha-D-glucan transport via diffusion (extracellular to periplasm) irreversible (EC 2.4.1.161), no gene assigned.
- 4-Hydroxybenzaldehyde [extracellular space] ⇌ 4-Hydroxybenzaldehyde [periplasm]. 4-hydroxybenzaldehyde transport via diffusion (extracellular to periplasm), no gene assigned.
- Benzaldehyde [periplasm] ⇌ Benzaldehyde [extracellular space]. Benzaldehyde transport via diffusion (Extra-organism to periplasm), no gene assigned.
- 4-Hydroxyphenylacetate [extracellular space] ⇌ 4-Hydroxyphenylacetate [periplasm]. 4-hydroxyphenylacetate transport via diffusion (extracellular to periplasm), encoded by WP_068993808.1.
- Protoheme [periplasm] → Protoheme [extracellular space]. Protoheme transport irreversible out via diffusion (periplasm to extracellular), no gene assigned.
- H+ [periplasm] + Salmochelin-S4-Fe-III [extracellular space] → H+ [cytosol] + Salmochelin-S4-Fe-III [periplasm]. Salmochelin S4 Fe III transport via ton system extracellular, no gene assigned.
- Uridine [extracellular space] ⇌ Uridine [periplasm]. Uridine transport via diffusion (extracellular to periplasm), no gene assigned.

Subsystem: Transport, Outer Membrane